Other glycan degradation - Bombiscardovia apis
KEGG pathway bapk00511
Organism: Bombiscardovia apis (Prokaryotes > Bacteria > Actinomycetota > Bombiscardovia)
The steps and any description are KEGG's general ones. This genome's genes are matched to them by orthology.
Only part of this genome's gene assignments is listed here.
Class: Metabolism > Glycan biosynthesis and metabolism

Genes:
  KIMH_13020: glucosylceramidase [K01201; EC 3.2.1.45]
  KIMH_13030: hypothetical protein [K01201; EC 3.2.1.45]
